Porphyrin metabolism - Sphingomonas paeninsulae
KEGG pathway spha00860
Organism: Sphingomonas paeninsulae (Prokaryotes > Bacteria > Alphaproteobacteria > Sphingomonas)
Genes are placed on KEGG's reference pathway by orthology. The organism may not use every step.
Class: Metabolism > Metabolism of cofactors and vitamins

Cobalamin biosynthesis, aerobic, uroporphyrinogen III => precorrin 2 => cobyrinate a,c-diamide (module M00925, complete in this genome)
Step 1: Uroporphyrinogen III => Precorrin 2. 2 S-Adenosyl-L-methionine + Uroporphyrinogen III <=> 2 S-Adenosyl-L-homocysteine + Precorrin 2 (R03194, EC 2.1.1.107). Catalysed by uroporphyrin-III C-methyltransferase / precorrin-2 dehydrogenase / sirohydrochlorin ferrochelatase: D3Y57_10600; uroporphyrin-III C-methyltransferase: cobA (D3Y57_16645).
Step 2: Precorrin 2 => Precorrin 3A. S-Adenosyl-L-methionine + Precorrin 2 <=> S-Adenosyl-L-homocysteine + Precorrin 3A + H+ (R03948, EC 2.1.1.130). Catalysed by precorrin-2/cobalt-factor-2 C20-methyltransferase: cobI (D3Y57_03085).
Step 3: Precorrin 3A => Precorrin 3B. Precorrin 3A + Oxygen + NADH + H+ <=> Precorrin 3B + NAD+ + H2O (R05217, EC 1.14.13.83). Catalysed by precorrin-3B synthase: D3Y57_03095.
Step 4: Precorrin 3B => Precorrin 4. S-Adenosyl-L-methionine + Precorrin 3B <=> S-Adenosyl-L-homocysteine + Precorrin 4 (R05180, EC 2.1.1.131). Catalysed by precorrin-3B C17-methyltransferase / cobalt-factor III methyltransferase: cobJ (D3Y57_03080).
Step 5: Precorrin 4 => Precorrin 5. S-Adenosyl-L-methionine + Precorrin 4 <=> S-Adenosyl-L-homocysteine + Precorrin 5 (R05181, EC 2.1.1.133). Catalysed by precorrin-4/cobalt-precorrin-4 C11-methyltransferase: cobM (D3Y57_03060).
Step 6: Precorrin 5 => Precorrin 6X. Precorrin 6X + Acetate + S-Adenosyl-L-homocysteine <=> Precorrin 5 + S-Adenosyl-L-methionine + H2O (R05219, EC 2.1.1.152). Catalysed by precorrin-6A synthase: D3Y57_03050.
Step 7: Precorrin 6X => Precorrin 6Y. Precorrin 6Y + NADP+ <=> Precorrin 6X + NADPH + H+ (R05150, EC 1.3.1.54). Catalysed by precorrin-6A/cobalt-precorrin-6A reductase: D3Y57_03075.
Step 8: Precorrin 6Y => Precorrin 8X. 2 S-Adenosyl-L-methionine + Precorrin 6Y <=> 2 S-Adenosyl-L-homocysteine + Precorrin 8X + CO2 (R05149, EC 2.1.1.132). Catalysed by precorrin-6B C5,15-methyltransferase / cobalt-precorrin-6B C5,C15-methyltransferase: cbiE (D3Y57_03070).
Step 9: Precorrin 8X <=> Hydrogenobyrinate (R05177, EC 5.4.99.61). Catalysed by precorrin-8X/cobalt-precorrin-8 methylmutase: D3Y57_03090.
Step 10: Hydrogenobyrinate => Hydrogenobyrinate a,c diamide. Hydrogenobyrinate + 2 L-Glutamine + 2 ATP + 2 H2O <=> Hydrogenobyrinate a,c diamide + 2 Orthophosphate + 2 L-Glutamate + 2 ADP (R05224, EC 6.3.5.9). Catalysed by cobyrinic acid a,c-diamide synthase: D3Y57_03055.
Step 11: Hydrogenobyrinate a,c diamide => Cob(II)yrinate a,c diamide. Hydrogenobyrinate a,c diamide + Cobalt ion + ATP + H2O <=> Cob(II)yrinate a,c diamide + Orthophosphate + ADP + H+ (R05227, EC 6.6.1.2). Catalysed by cobaltochelatase CobN: cobN (D3Y57_03100); cobaltochelatase CobS: cobS (D3Y57_11615); cobaltochelatase CobT: cobT (D3Y57_11620).

Cobalamin biosynthesis, cobyrinate a,c-diamide => cobalamin (module M00122, complete in this genome)
Step 1: Cob(II)yrinate a,c diamide => Adenosyl cobyrinate a,c diamide. 2 ATP + 2 Cob(II)yrinate a,c diamide + [Reduced NADPH---hemoprotein reductase] <=> 2 Triphosphate + 2 Adenosyl cobyrinate a,c diamide + [Oxidized NADPH---hemoprotein reductase] (R12184, EC 2.5.1.17). Catalysed by cob(I)alamin adenosyltransferase: D3Y57_10640; cob(I)alamin adenosyltransferase: cobO (D3Y57_03045).
Step 2: Adenosyl cobyrinate a,c diamide => Adenosyl cobyrinate hexaamide. Adenosyl cobyrinate a,c diamide + 4 L-Glutamine + 4 ATP + 4 H2O <=> Adenosyl cobyrinate hexaamide + 4 L-Glutamate + 4 Orthophosphate + 4 ADP (R05225, EC 6.3.5.10). Catalysed by adenosylcobyric acid synthase: D3Y57_03005.
Step 3: Adenosyl cobyrinate hexaamide => Adenosyl cobinamide. ATP + Adenosyl cobyrinate hexaamide + (R)-1-Aminopropan-2-ol <=> ADP + Orthophosphate + Adenosyl cobinamide (R07302, EC 6.3.1.10). Catalysed by cobalamin biosynthesis protein CobC: D3Y57_03015; adenosylcobinamide-phosphate synthase: cobD (D3Y57_03010).
Step 4: Adenosyl cobinamide => Adenosyl cobinamide phosphate. Adenosyl cobinamide + ATP <=> Adenosyl cobinamide phosphate + ADP (R05221, EC 2.7.1.156). Catalysed by adenosylcobinamide kinase / adenosylcobinamide-phosphate guanylyltransferase: D3Y57_03000. Alternatively: Adenosyl cobinamide + GTP <=> Adenosyl cobinamide phosphate + GDP (R06558, EC 2.7.1.156). Catalysed by adenosylcobinamide kinase / adenosylcobinamide-phosphate guanylyltransferase: D3Y57_03000.
* Alternative to steps 3-4: Adenosyl cobyrinate hexaamide => Adenosyl cobinamide phosphate. Adenosyl cobyrinate hexaamide + D-1-Aminopropan-2-ol O-phosphate + ATP <=> Adenosyl cobinamide phosphate + ADP + Orthophosphate (R06529, EC 6.3.1.10). Catalysed by cobalamin biosynthesis protein CobC: D3Y57_03015; adenosylcobinamide-phosphate synthase: cobD.
Step 5: Adenosyl cobinamide phosphate => Adenosine-GDP-cobinamide. Adenosyl cobinamide phosphate + GTP <=> Adenosine-GDP-cobinamide + Diphosphate (R05222, EC 2.7.7.62). Catalysed by adenosylcobinamide kinase / adenosylcobinamide-phosphate guanylyltransferase: D3Y57_03000.
Step 6: New starting compound: Dimethylbenzimidazole => N1-(5-Phospho-alpha-D-ribosyl)-5,6-dimethylbenzimidazole. Nicotinate D-ribonucleotide + Dimethylbenzimidazole <=> Nicotinate + N1-(5-Phospho-alpha-D-ribosyl)-5,6-dimethylbenzimidazole + H+ (R04148, EC 2.4.2.21). Catalysed by nicotinate-nucleotide--dimethylbenzimidazole phosphoribosyltransferase: cobT (D3Y57_03030).
Step 7: N1-(5-Phospho-alpha-D-ribosyl)-5,6-dimethylbenzimidazole => alpha-Ribazole. N1-(5-Phospho-alpha-D-ribosyl)-5,6-dimethylbenzimidazole + H2O <=> alpha-Ribazole + Orthophosphate (R04594, EC 3.1.3.73). Catalysed by alpha-ribazole phosphatase: D3Y57_03025.
Step 8: Adenosine-GDP-cobinamide + alpha-Ribazole => Cobamide coenzyme. Cobamide coenzyme + GMP <=> Adenosine-GDP-cobinamide + alpha-Ribazole (R05223, EC 2.7.8.26). Catalysed by adenosylcobinamide-GDP ribazoletransferase: D3Y57_03020.

Cobalamin biosynthesis, anaerobic, uroporphyrinogen III => sirohydrochlorin => cobyrinate a,c-diamide (module M00924, partly present)
Step 1: Uroporphyrinogen III => Precorrin 2. Reaction R03194 (D3Y57_10600, cobA), as in step 1 of module M00925.
Step 2: Precorrin 2 => Sirohydrochlorin. Precorrin 2 + NAD+ <=> Sirohydrochlorin + NADH + H+ (R03947, EC 1.3.1.76). Catalysed by uroporphyrin-III C-methyltransferase / precorrin-2 dehydrogenase / sirohydrochlorin ferrochelatase: D3Y57_10600.
Step 3: Sirohydrochlorin => Cobalt-sirohydrochlorin. Reaction R05807. No gene is listed for this step.
Step 4: Cobalt-sirohydrochlorin => Cobalt-factor III. Cobalt-sirohydrochlorin + S-Adenosyl-L-methionine <=> Cobalt-factor III + S-Adenosyl-L-homocysteine (R05808, EC 2.1.1.151). Catalysed by precorrin-2/cobalt-factor-2 C20-methyltransferase: cobI.
Step 5: Cobalt-factor III => Cobalt-precorrin 4. S-Adenosyl-L-methionine + Cobalt-factor III + Reduced acceptor <=> S-Adenosyl-L-homocysteine + Cobalt-precorrin 4 + Acceptor (R11580, EC 2.1.1.272). Catalysed by precorrin-3B C17-methyltransferase / cobalt-factor III methyltransferase: cobJ.
Step 6: Cobalt-precorrin 4 => Cobalt-precorrin 5A. Cobalt-precorrin 4 + S-Adenosyl-L-methionine <=> Cobalt-precorrin 5A + S-Adenosyl-L-homocysteine (R05810, EC 2.1.1.271). Catalysed by precorrin-4/cobalt-precorrin-4 C11-methyltransferase: cobM.
Step 7: Cobalt-precorrin 5A => Cobalt-precorrin 5B. Cobalt-precorrin 5A + H2O <=> Cobalt-precorrin 5B + Acetaldehyde (R07772, EC 3.7.1.12). Catalysed by cobalt-precorrin 5A hydrolase: D3Y57_03065.
Step 8: Cobalt-precorrin 5B => Cobalt-precorrin 6. Reaction R07773. No gene is listed for this step.
Step 9: Cobalt-precorrin 6 => Cobalt-dihydro-precorrin 6. Cobalt-precorrin 6 + NADH + H+ <=> Cobalt-dihydro-precorrin 6 + NAD+ (R05812, EC 1.3.1.106). Catalysed by precorrin-6A/cobalt-precorrin-6A reductase: D3Y57_03075.
Step 10: Cobalt-dihydro-precorrin 6 => Cobalt-precorrin 7. Cobalt-dihydro-precorrin 6 + S-Adenosyl-L-methionine <=> Cobalt-precorrin 7 + S-Adenosyl-L-homocysteine + CO2 (R07774, EC 2.1.1.196). Catalysed by precorrin-6B C5,15-methyltransferase / cobalt-precorrin-6B C5,C15-methyltransferase: cbiE.
Step 11: Cobalt-precorrin 7 => Cobalt-precorrin 8. Cobalt-precorrin 7 + S-Adenosyl-L-methionine <=> Cobalt-precorrin 8 + S-Adenosyl-L-homocysteine (R07775, EC 2.1.1.289). Catalysed by precorrin-6B C5,15-methyltransferase / cobalt-precorrin-6B C5,C15-methyltransferase: cbiE.
Step 12: Cobalt-precorrin 8 <=> Cobyrinate (R05814, EC 5.4.99.60). Catalysed by precorrin-8X/cobalt-precorrin-8 methylmutase: D3Y57_03090.
Step 13: Cobyrinate => Cob(II)yrinate a,c diamide. Cobyrinate + 2 L-Glutamine + 2 ATP + 2 H2O <=> Cob(II)yrinate a,c diamide + 2 L-Glutamate + 2 ADP + 2 Orthophosphate (R05815, EC 6.3.5.11). Catalysed by cobyrinic acid a,c-diamide synthase: D3Y57_03055.

Heme biosynthesis, plants and bacteria, glutamate => heme (module M00121, partly present)
Step 1: L-Glutamate => L-Glutamyl-tRNA(Glu). tRNA(Glu) + L-Glutamate + ATP <=> L-Glutamyl-tRNA(Glu) + Diphosphate + AMP (R05578, EC 6.1.1.17). Catalysed by glutamyl-tRNA synthetase: D3Y57_12135, D3Y57_18635.
Step 2: L-Glutamyl-tRNA(Glu) => (S)-4-Amino-5-oxopentanoate. Reaction R04109. No gene is listed for this step.
Step 3: (S)-4-Amino-5-oxopentanoate => 5-Aminolevulinate. Reaction R02272. No gene is listed for this step.
Step 4: 5-Aminolevulinate => Porphobilinogen. 2 5-Aminolevulinate <=> Porphobilinogen + 2 H2O (R00036, EC 4.2.1.24). Catalysed by porphobilinogen synthase: hemB (D3Y57_18030).
Step 5: Porphobilinogen => Hydroxymethylbilane. 4 Porphobilinogen + H2O <=> Hydroxymethylbilane + 4 Ammonia (R00084, EC 2.5.1.61). Catalysed by hydroxymethylbilane synthase: D3Y57_12195.
Step 6: Hydroxymethylbilane => Uroporphyrinogen III. Hydroxymethylbilane <=> Uroporphyrinogen III + H2O (R03165, EC 4.2.1.75). Catalysed by uroporphyrinogen-III synthase: D3Y57_12200.
Step 7: Uroporphyrinogen III => Coproporphyrinogen III. Uroporphyrinogen III <=> Coproporphyrinogen III + 4 CO2 (R03197, EC 4.1.1.37). Catalysed by uroporphyrinogen decarboxylase: D3Y57_12340.
Step 8: Coproporphyrinogen III => Protoporphyrinogen IX. Coproporphyrinogen III + Oxygen <=> Protoporphyrinogen IX + 2 CO2 + 2 H2O (R03220, EC 1.3.3.3). Catalysed by coproporphyrinogen III oxidase: D3Y57_16395.
Step 9: Protoporphyrinogen IX => Protoporphyrin. Protoporphyrinogen IX + 3 Acceptor <=> Protoporphyrin + 3 Reduced acceptor (R12605, EC 1.3.99.-). Catalysed by protoporphyrinogen IX oxidase: D3Y57_12335.
Step 10: Protoporphyrin => Heme. Reaction R00310. No gene is listed for this step.

Further reactions
* Glycine => 5-Aminolevulinate. Succinyl-CoA + Glycine <=> 5-Aminolevulinate + CoA + CO2 (R00830, EC 2.3.1.37). Catalysed by 5-aminolevulinate synthase: hemA (D3Y57_08330).
* Sirohydrochlorin => Siroheme. Siroheme + 2 H+ <=> Fe2+ + Sirohydrochlorin (R02864, EC 4.99.1.4). Catalysed by uroporphyrin-III C-methyltransferase / precorrin-2 dehydrogenase / sirohydrochlorin ferrochelatase: D3Y57_10600.
* Cob(I)yrinate a,c diamide => Adenosyl cobyrinate a,c diamide. Cob(I)yrinate a,c diamide + ATP <=> Adenosyl cobyrinate a,c diamide + Triphosphate (R05220, EC 2.5.1.17). Catalysed by cob(I)alamin adenosyltransferase: D3Y57_10640; cob(I)alamin adenosyltransferase: cobO.
* Uroporphyrinogen I => Coproporphyrinogen I. Uroporphyrinogen I <=> Coproporphyrinogen I + 4 CO2 (R04972, EC 4.1.1.37). Catalysed by uroporphyrinogen decarboxylase: D3Y57_12340.
* Fe2+ => Fe3+. Oxygen + 4 Fe2+ + 4 H+ <=> 4 Fe3+ + 2 H2O (R00078, EC 1.16.3.1). Catalysed by bacterioferritin: bfr (D3Y57_08855).
* Heme => Heme O. Heme + H2O + trans,trans-Farnesyl diphosphate <=> Heme O + Diphosphate (R07411, EC 2.5.1.141). Catalysed by heme o synthase: D3Y57_11470.
* Cob(I)alamin => Cobamide coenzyme. ATP + Cob(I)alamin <=> Triphosphate + Cobamide coenzyme (R01492, EC 2.5.1.17). Catalysed by cob(I)alamin adenosyltransferase: D3Y57_10640; cob(I)alamin adenosyltransferase: cobO.
* Cobinamide => Adenosyl cobinamide. ATP + Cobinamide <=> Triphosphate + Adenosyl cobinamide (R07268, EC 2.5.1.17). Catalysed by cob(I)alamin adenosyltransferase: D3Y57_10640; cob(I)alamin adenosyltransferase: cobO.

Other genes on the map
* D3Y57_08485: heme

Modules complete in this genome
* Cobalamin biosynthesis, cobyrinate a,c-diamide => cobalamin (M00122)
* Cobalamin biosynthesis, aerobic, uroporphyrinogen III => precorrin 2 => cobyrinate a,c-diamide (M00925)
